Guanine degradation in Deinococcus hopiensis KR-140

Class: Purine metabolism. Proteins placed by automatic annotation (unreviewed entries).

Sub-pathway: xanthine from guanine
Step 1 of 1: guanine deaminase (EC 3.5.4.3). Genes: SAMN00790413_05744 (A0A1W1UDC0)
  guanine + H2O + H(+) = xanthine + NH4(+) [RHEA:14665]
